One subsystem of 2754726.3 (emmamglass/ProbioticsAndWomensHealth), a genome-scale metabolic model of Corynebacterium haematomassiliense: 10 reactions and 12 genes.
The model file names no subsystems; reactions are grouped by the subsystem or pathway that their identifiers have in BiGG, VMH, KEGG or MetaCyc, so a group may be only a fragment of its pathway.
Identifiers like dat:HRM2_08670 are KEGG genes, often of other species, which seem to stand in for this genome's matching genes.

reaction | equation | compartment | EC | gene rule | PMID
Protein-N(pai)-phosphohistidine:sugar N(pai)-phosphotransferase | D-Mannitol + Protein N-pros-phosphohistidine ⇌ 1-O-phosphonato-D-mannitol + Protein histidine | cytosol | 2.7.1.69 | dat:HRM2_08670 | -
D-Mannose 6-phosphate 1,6-phosphomutase | D-Mannose1-phosphate ⇌ D-mannose-6-phosphate | cytosol | 5.4.2.8 | cuv:CUREI_02405 | -
D-mannose-6-phosphate aldose-ketose-isomerase | D-mannose-6-phosphate ⇌ 6-O-phosphonato-beta-D-fructofuranose | cytosol | 5.3.1.8 | ica:Intca_2512 or cuv:CUREI_02415 | -
ATP:D-fructose 6-phosphotransferase | ATP + D-Fructose ⇌ 6-O-phosphonato-beta-D-fructofuranose + ADP + H+ | cytosol | 2.7.1.1, 2.7.1.4 | cii:CIMIT_01870 | -
Diphosphate:Beta-D-Fructose-6-Phosphate 1-Phosphotransferase | PPi + 6-O-phosphonato-beta-D-fructofuranose ⇌ 1,6-di-O-phosphonato-beta-D-fructofuranose + Phosphate + H+ | cytosol | 2.7.1.90 | cuv:CUREI_05235 | -
D-Allose-6-Phosphate Aldose-Ketose-Isomerase | D-Allose 6-phosphate ⇌ Allulose 6-phosphate | cytosol | 5.3.1.- | cuv:CUREI_09000 | -
Mannose-1-Phosphate Guanylyltransferase | GTP + D-Mannose1-phosphate → PPi + GDP-mannose | cytosol | 2.7.7.13 | cuv:CUREI_02385 or cgt:cgR_2694 | -
D-Fructose 1-phosphate D-glyceraldehyde-3-phosphate-lyase | D-fructose-1-phosphate ⇌ Glycerone-phosphate + D-Glyceraldehyde | cytosol | 4.1.2.13 | cuv:CUREI_10045 | -
ATP:D-glyceraldehyde 3-phosphotransferase | ATP + D-Glyceraldehyde ⇌ ADP + H+ + Glyceraldehyde3-phosphate | cytosol | 2.7.1.28 | cee:CENDO_00155 | -
beta-D-Fructan fructohydrolase | Levan + H2O ⇌ D-Fructose | cytosol | 3.2.1.80 | marf:CJ739_2575 | -

Genes: dat:HRM2_08670, cii:CIMIT_01870, cuv:CUREI_02405, cuv:CUREI_09000, cuv:CUREI_05235, ica:Intca_2512, cuv:CUREI_02415, cuv:CUREI_02385, cgt:cgR_2694, cee:CENDO_00155, cuv:CUREI_10045, marf:CJ739_2575

Subsystem: Fructose and mannose metabolism